Hexose metabolism in Streptococcus parasanguinis ATCC 15912

Class: Carbohydrate metabolism. Proteins placed by automatic annotation (unreviewed entries).

Member: aldose 1-epimerase (EC 5.1.3.3). Genes: HMPREF0833_11523 (F8DG75)
  alpha-D-glucose = beta-D-glucose [RHEA:10264]
